Base excision repair - Stieleria maiorica
KEGG pathway smam03410
Organism: Stieleria maiorica (Prokaryotes > Bacteria > Planctomycetota > Stieleria)
Derived from the reference map by orthology, which does not show that the pathway is active here.
Class: Genetic Information Processing > Replication and repair

Genes
* nth (Mal15_27430): Endonuclease III [K10773; EC 3.2.2.-, 4.2.99.18]
* Mal15_00740: Uracil DNA glycosylase superfamily protein [K10800; EC 3.2.2.-]
* mutY (Mal15_20600): A/G-specific adenine glycosylase [K03575; EC 3.2.2.31]
* Mal15_52990: 3-methyladenine DNA glycosylase [K03652; EC 3.2.2.21]
* mutM (Mal15_61120): Formamidopyrimidine-DNA glycosylase [K10563; EC 3.2.2.23, 4.2.99.18]
* nei1 (Mal15_45760): Endonuclease 8 1 [K05522; EC 3.2.2.-, 4.2.99.18]
* alkA_1 (Mal15_18790): DNA-3-methyladenine glycosylase [K01247; EC 3.2.2.21]
* alkA_2 (Mal15_58970): DNA-3-methyladenine glycosylase [K01247; EC 3.2.2.21]
* Mal15_40070: Uracil DNA glycosylase superfamily protein [K21929; EC 3.2.2.27]
* Mal15_68960: Uracil DNA glycosylase superfamily protein [K21929; EC 3.2.2.27]
* exoA (Mal15_24630): Exodeoxyribonuclease [K01142; EC 3.1.11.2]
* polA_3 (Mal15_40780): DNA polymerase I [K02335; EC 2.7.7.7]
* recJ (Mal15_00480): Single-stranded-DNA-specific exonuclease RecJ [K07462; EC 3.1.-.-]
* ligA (Mal15_36420): DNA ligase [K01972; EC 6.5.1.2]
